Pathway: Fatty acid biosynthesis - Ewingella americana
KEGG pathway eame00061
Organism: Ewingella americana (Prokaryotes > Bacteria > Enterobacteria > Ewingella)
Projected from a reference pathway through KEGG orthologs, so not all of it need apply to this organism.
Class: Metabolism > Lipid metabolism

[Fatty acid biosynthesis, elongation (module M00083, complete in this genome)]
1. Acetyl-[acyl-carrier protein] + Malonyl-[acyl-carrier protein] => Acetoacetyl-[acp]. Acetyl-[acyl-carrier protein] + Malonyl-[acyl-carrier protein] <=> Acetoacetyl-[acp] + CO2 + Acyl-carrier protein (R04355, EC 2.3.1.179, 2.3.1.41). Catalysed by 3-oxoacyl-[acyl-carrier-protein] synthase I: GXP68_16385, fabB (GXP68_06475); 3-oxoacyl-[acyl-carrier-protein] synthase II: GXP68_11570, GXP68_16370, fabF (GXP68_20905), fabF (GXP68_07660).
2. Acetoacetyl-[acp] <=> (3R)-3-Hydroxybutanoyl-[acyl-carrier protein]. (3R)-3-Hydroxybutanoyl-[acyl-carrier protein] + NADP+ <=> Acetoacetyl-[acp] + NADPH + H+ (R04533, EC 1.1.1.100). Catalysed by 3-oxoacyl-[acyl-carrier protein] reductase: GXP68_11555, fabG (GXP68_16375), GXP68_22470, GXP68_01875, GXP68_01950, GXP68_04200, fabG (GXP68_07650), GXP68_10030.
3. (3R)-3-Hydroxybutanoyl-[acyl-carrier protein] <=> But-2-enoyl-[acyl-carrier protein]. (3R)-3-Hydroxybutanoyl-[acyl-carrier protein] <=> But-2-enoyl-[acyl-carrier protein] + H2O (R04428, EC 4.2.1.59). Catalysed by 3-hydroxyacyl-[acyl-carrier protein] dehydratase / trans-2-decenoyl-[acyl-carrier protein] isomerase: fabA (GXP68_13505); 3-hydroxyacyl-[acyl-carrier-protein] dehydratase: fabZ (GXP68_03635).
4. But-2-enoyl-[acyl-carrier protein] <=> Butyryl-[acp]. Butyryl-[acp] + NAD+ <=> But-2-enoyl-[acyl-carrier protein] + NADH + H+ (R04429, EC 1.3.1.9). Catalysed by enoyl-[acyl-carrier protein] reductase / trans-2-enoyl-CoA reductase (NAD+): GXP68_07370.
5. Butyryl-[acp] + Malonyl-[acyl-carrier protein] => 3-Oxohexanoyl-[acp]. Butyryl-[acp] + Malonyl-[acyl-carrier protein] <=> 3-Oxohexanoyl-[acp] + CO2 + Acyl-carrier protein (R04952, EC 2.3.1.179, 2.3.1.41). Catalysed by 3-oxoacyl-[acyl-carrier-protein] synthase I: GXP68_16385, fabB; 3-oxoacyl-[acyl-carrier-protein] synthase II: GXP68_11570, GXP68_16370, fabF.
6. 3-Oxohexanoyl-[acp] <=> (3R)-3-Hydroxyhexanoyl-[acyl-carrier protein]. (3R)-3-Hydroxyhexanoyl-[acyl-carrier protein] + NADP+ <=> 3-Oxohexanoyl-[acp] + NADPH + H+ (R04953, EC 1.1.1.100). Catalysed by 3-oxoacyl-[acyl-carrier protein] reductase: GXP68_11555, fabG, GXP68_22470, GXP68_01875, GXP68_01950, GXP68_04200, GXP68_10030.
7. (3R)-3-Hydroxyhexanoyl-[acyl-carrier protein] <=> trans-Hex-2-enoyl-[acp]. (3R)-3-Hydroxyhexanoyl-[acyl-carrier protein] <=> trans-Hex-2-enoyl-[acp] + H2O (R04954, EC 4.2.1.59). Catalysed by 3-hydroxyacyl-[acyl-carrier protein] dehydratase / trans-2-decenoyl-[acyl-carrier protein] isomerase: fabA; 3-hydroxyacyl-[acyl-carrier-protein] dehydratase: fabZ.
8. trans-Hex-2-enoyl-[acp] <=> Hexanoyl-[acp]. Hexanoyl-[acp] + NAD+ <=> trans-Hex-2-enoyl-[acp] + NADH + H+ (R04955, EC 1.3.1.9). Catalysed by enoyl-[acyl-carrier protein] reductase / trans-2-enoyl-CoA reductase (NAD+): GXP68_07370.
9. Hexanoyl-[acp] + Malonyl-[acyl-carrier protein] => 3-Oxooctanoyl-[acp]. Hexanoyl-[acp] + Malonyl-[acyl-carrier protein] <=> 3-Oxooctanoyl-[acp] + CO2 + Acyl-carrier protein (R04957, EC 2.3.1.179, 2.3.1.41). Catalysed by 3-oxoacyl-[acyl-carrier-protein] synthase I: GXP68_16385, fabB; 3-oxoacyl-[acyl-carrier-protein] synthase II: GXP68_11570, GXP68_16370, fabF.
10. 3-Oxooctanoyl-[acp] <=> (3R)-3-Hydroxyoctanoyl-[acyl-carrier protein]. (3R)-3-Hydroxyoctanoyl-[acyl-carrier protein] + NADP+ <=> 3-Oxooctanoyl-[acp] + NADPH + H+ (R04536, EC 1.1.1.100). Catalysed by 3-oxoacyl-[acyl-carrier protein] reductase: GXP68_11555, fabG, GXP68_22470, GXP68_01875, GXP68_01950, GXP68_04200, GXP68_10030.
11. (3R)-3-Hydroxyoctanoyl-[acyl-carrier protein] <=> trans-Oct-2-enoyl-[acp]. (3R)-3-Hydroxyoctanoyl-[acyl-carrier protein] <=> trans-Oct-2-enoyl-[acp] + H2O (R04537, EC 4.2.1.59). Catalysed by 3-hydroxyacyl-[acyl-carrier protein] dehydratase / trans-2-decenoyl-[acyl-carrier protein] isomerase: fabA; 3-hydroxyacyl-[acyl-carrier-protein] dehydratase: fabZ.
12. trans-Oct-2-enoyl-[acp] <=> Octanoyl-[acp]. Octanoyl-[acp] + NAD+ <=> trans-Oct-2-enoyl-[acp] + NADH + H+ (R04958, EC 1.3.1.9). Catalysed by enoyl-[acyl-carrier protein] reductase / trans-2-enoyl-CoA reductase (NAD+): GXP68_07370.
13. Octanoyl-[acp] + Malonyl-[acyl-carrier protein] => 3-Oxodecanoyl-[acp]. Octanoyl-[acp] + Malonyl-[acyl-carrier protein] <=> 3-Oxodecanoyl-[acp] + CO2 + Acyl-carrier protein (R04960, EC 2.3.1.179, 2.3.1.41). Catalysed by 3-oxoacyl-[acyl-carrier-protein] synthase I: GXP68_16385, fabB; 3-oxoacyl-[acyl-carrier-protein] synthase II: GXP68_11570, GXP68_16370, fabF.
14. 3-Oxodecanoyl-[acp] <=> (3R)-3-Hydroxydecanoyl-[acyl-carrier protein]. (3R)-3-Hydroxydecanoyl-[acyl-carrier protein] + NADP+ <=> 3-Oxodecanoyl-[acp] + NADPH (R04534, EC 1.1.1.100). Catalysed by 3-oxoacyl-[acyl-carrier protein] reductase: GXP68_11555, fabG, GXP68_22470, GXP68_01875, GXP68_01950, GXP68_04200, GXP68_10030.
15. (3R)-3-Hydroxydecanoyl-[acyl-carrier protein] <=> trans-Dec-2-enoyl-[acp]. (3R)-3-Hydroxydecanoyl-[acyl-carrier protein] <=> trans-Dec-2-enoyl-[acp] + H2O (R04535, EC 4.2.1.59). Catalysed by 3-hydroxyacyl-[acyl-carrier protein] dehydratase / trans-2-decenoyl-[acyl-carrier protein] isomerase: fabA; 3-hydroxyacyl-[acyl-carrier-protein] dehydratase: fabZ.
16. trans-Dec-2-enoyl-[acp] <=> Decanoyl-[acp]. Decanoyl-[acp] + NAD+ <=> trans-Dec-2-enoyl-[acp] + NADH + H+ (R04961, EC 1.3.1.9). Catalysed by enoyl-[acyl-carrier protein] reductase / trans-2-enoyl-CoA reductase (NAD+): GXP68_07370.
17. Decanoyl-[acp] + Malonyl-[acyl-carrier protein] => 3-Oxododecanoyl-[acp]. Decanoyl-[acp] + Malonyl-[acyl-carrier protein] <=> 3-Oxododecanoyl-[acp] + CO2 + Acyl-carrier protein (R04963, EC 2.3.1.179, 2.3.1.41). Catalysed by 3-oxoacyl-[acyl-carrier-protein] synthase I: GXP68_16385, fabB; 3-oxoacyl-[acyl-carrier-protein] synthase II: GXP68_11570, GXP68_16370, fabF.
18. 3-Oxododecanoyl-[acp] <=> (3R)-3-Hydroxydodecanoyl-[acyl-carrier protein]. (3R)-3-Hydroxydodecanoyl-[acyl-carrier protein] + NADP+ <=> 3-Oxododecanoyl-[acp] + NADPH + H+ (R04964, EC 1.1.1.100). Catalysed by 3-oxoacyl-[acyl-carrier protein] reductase: GXP68_11555, fabG, GXP68_22470, GXP68_01875, GXP68_01950, GXP68_04200, GXP68_10030.
19. (3R)-3-Hydroxydodecanoyl-[acyl-carrier protein] <=> trans-Dodec-2-enoyl-[acp]. (3R)-3-Hydroxydodecanoyl-[acyl-carrier protein] <=> trans-Dodec-2-enoyl-[acp] + H2O (R04965, EC 4.2.1.59). Catalysed by 3-hydroxyacyl-[acyl-carrier protein] dehydratase / trans-2-decenoyl-[acyl-carrier protein] isomerase: fabA; 3-hydroxyacyl-[acyl-carrier-protein] dehydratase: fabZ.
20. trans-Dodec-2-enoyl-[acp] <=> Dodecanoyl-[acyl-carrier protein]. Dodecanoyl-[acyl-carrier protein] + NAD+ <=> trans-Dodec-2-enoyl-[acp] + NADH + H+ (R04724, EC 1.3.1.9). Catalysed by enoyl-[acyl-carrier protein] reductase / trans-2-enoyl-CoA reductase (NAD+): GXP68_07370.
21. Dodecanoyl-[acyl-carrier protein] + Malonyl-[acyl-carrier protein] => 3-Oxotetradecanoyl-[acp]. Dodecanoyl-[acyl-carrier protein] + Malonyl-[acyl-carrier protein] <=> 3-Oxotetradecanoyl-[acp] + CO2 + Acyl-carrier protein (R04726, EC 2.3.1.179, 2.3.1.41). Catalysed by 3-oxoacyl-[acyl-carrier-protein] synthase I: GXP68_16385, fabB; 3-oxoacyl-[acyl-carrier-protein] synthase II: GXP68_11570, GXP68_16370, fabF.
22. 3-Oxotetradecanoyl-[acp] <=> (3R)-3-Hydroxytetradecanoyl-[acyl-carrier protein]. (3R)-3-Hydroxytetradecanoyl-[acyl-carrier protein] + NADP+ <=> 3-Oxotetradecanoyl-[acp] + NADPH + H+ (R04566, EC 1.1.1.100). Catalysed by 3-oxoacyl-[acyl-carrier protein] reductase: GXP68_11555, fabG, GXP68_22470, GXP68_01875, GXP68_01950, GXP68_04200, GXP68_10030.
23. (3R)-3-Hydroxytetradecanoyl-[acyl-carrier protein] <=> trans-Tetradec-2-enoyl-[acp]. (3R)-3-Hydroxytetradecanoyl-[acyl-carrier protein] <=> trans-Tetradec-2-enoyl-[acp] + H2O (R04568, EC 4.2.1.59). Catalysed by 3-hydroxyacyl-[acyl-carrier protein] dehydratase / trans-2-decenoyl-[acyl-carrier protein] isomerase: fabA; 3-hydroxyacyl-[acyl-carrier-protein] dehydratase: fabZ.
24. trans-Tetradec-2-enoyl-[acp] <=> Tetradecanoyl-[acp]. Tetradecanoyl-[acp] + NAD+ <=> trans-Tetradec-2-enoyl-[acp] + NADH + H+ (R04966, EC 1.3.1.9). Catalysed by enoyl-[acyl-carrier protein] reductase / trans-2-enoyl-CoA reductase (NAD+): GXP68_07370.
25. Tetradecanoyl-[acp] + Malonyl-[acyl-carrier protein] => 3-Oxohexadecanoyl-[acp]. Tetradecanoyl-[acp] + Malonyl-[acyl-carrier protein] <=> 3-Oxohexadecanoyl-[acp] + CO2 + Acyl-carrier protein (R04968, EC 2.3.1.179, 2.3.1.41). Catalysed by 3-oxoacyl-[acyl-carrier-protein] synthase I: GXP68_16385, fabB; 3-oxoacyl-[acyl-carrier-protein] synthase II: GXP68_11570, GXP68_16370, fabF.
26. 3-Oxohexadecanoyl-[acp] <=> (3R)-3-Hydroxypalmitoyl-[acyl-carrier protein]. (3R)-3-Hydroxypalmitoyl-[acyl-carrier protein] + NADP+ <=> 3-Oxohexadecanoyl-[acp] + NADPH + H+ (R04543, EC 1.1.1.100). Catalysed by 3-oxoacyl-[acyl-carrier protein] reductase: GXP68_11555, fabG, GXP68_22470, GXP68_01875, GXP68_01950, GXP68_04200, GXP68_10030.
27. (3R)-3-Hydroxypalmitoyl-[acyl-carrier protein] <=> trans-Hexadec-2-enoyl-[acp]. (3R)-3-Hydroxypalmitoyl-[acyl-carrier protein] <=> trans-Hexadec-2-enoyl-[acp] + H2O (R04544, EC 4.2.1.59). Catalysed by 3-hydroxyacyl-[acyl-carrier protein] dehydratase / trans-2-decenoyl-[acyl-carrier protein] isomerase: fabA; 3-hydroxyacyl-[acyl-carrier-protein] dehydratase: fabZ.
28. trans-Hexadec-2-enoyl-[acp] <=> Hexadecanoyl-[acp]. Hexadecanoyl-[acp] + NAD+ <=> trans-Hexadec-2-enoyl-[acp] + NADH + H+ (R04969, EC 1.3.1.9). Catalysed by enoyl-[acyl-carrier protein] reductase / trans-2-enoyl-CoA reductase (NAD+): GXP68_07370.

[Fatty acid biosynthesis, initiation (module M00082, complete in this genome)]
1. Acetyl-CoA <=> Malonyl-CoA. ATP + Acetyl-CoA + HCO3- <=> ADP + Orthophosphate + Malonyl-CoA (R00742, EC 6.4.1.2). Catalysed by acetyl-CoA carboxylase, biotin carboxylase subunit: accC (GXP68_18790); acetyl-CoA carboxylase carboxyl transferase subunit alpha: accA (GXP68_03660); acetyl-CoA carboxylase carboxyl transferase subunit beta: accD (GXP68_06540); acetyl-CoA carboxylase biotin carboxyl carrier protein: accB (GXP68_18785).
2. Malonyl-CoA => Malonyl-[acyl-carrier protein]. Malonyl-CoA + Acyl-carrier protein <=> CoA + Malonyl-[acyl-carrier protein] (R01626, EC 2.3.1.39). Catalysed by [acyl-carrier-protein] S-malonyltransferase: fabD (GXP68_07645).
3. From the substrate of step 1: Acetyl-CoA => Acetyl-[acyl-carrier protein]. Reaction R01624. No gene is listed for this step.
4. Acetyl-[acyl-carrier protein] + Malonyl-[acyl-carrier protein] => Acetoacetyl-[acp]. Reaction R04355 (GXP68_16385, fabB, GXP68_11570, GXP68_16370, fabF), as in step 1 of module M00083.
  Alternative to steps 3-4: Acetyl-CoA + Malonyl-[acyl-carrier protein] => Acetoacetyl-[acp]. Acetyl-CoA + Malonyl-[acyl-carrier protein] <=> Acetoacetyl-[acp] + CoA + CO2 (R10707, EC 2.3.1.180). Catalysed by 3-oxoacyl-[acyl-carrier-protein] synthase III: GXP68_07640.

[Further reactions]
  Hexadecanoic acid => Palmitoyl-CoA. ATP + Hexadecanoic acid + CoA <=> AMP + Palmitoyl-CoA + Diphosphate (R01280, EC 6.2.1.3). Catalysed by long-chain-fatty-acid---CoA ligase: GXP68_17505.
  Acyl-[acyl-carrier protein] + Malonyl-[acyl-carrier protein] => 3-Oxoacyl-[acyl-carrier protein]. Acyl-[acyl-carrier protein] + Malonyl-[acyl-carrier protein] <=> 3-Oxoacyl-[acyl-carrier protein] + CO2 + Acyl-carrier protein (R02768, EC 2.3.1.179, 2.3.1.41). Catalysed by 3-oxoacyl-[acyl-carrier-protein] synthase I: GXP68_16385, fabB; 3-oxoacyl-[acyl-carrier-protein] synthase II: GXP68_11570, GXP68_16370, fabF.
  3-Oxoacyl-[acyl-carrier protein] <=> (3R)-3-Hydroxyacyl-[acyl-carrier protein]. (3R)-3-Hydroxyacyl-[acyl-carrier protein] + NADP+ <=> 3-Oxoacyl-[acyl-carrier protein] + NADPH + H+ (R02767, EC 1.1.1.100). Catalysed by 3-oxoacyl-[acyl-carrier protein] reductase: GXP68_11555, fabG, GXP68_22470, GXP68_01875, GXP68_01950, GXP68_04200, GXP68_10030.
  (3R)-3-Hydroxyacyl-[acyl-carrier protein] <=> trans-2,3-Dehydroacyl-[acyl-carrier protein]. (3R)-3-Hydroxyacyl-[acyl-carrier protein] <=> trans-2,3-Dehydroacyl-[acyl-carrier protein] + H2O (R10208, EC 4.2.1.59). Catalysed by 3-hydroxyacyl-[acyl-carrier protein] dehydratase / trans-2-decenoyl-[acyl-carrier protein] isomerase: fabA; 3-hydroxyacyl-[acyl-carrier-protein] dehydratase: fabZ.
  trans-2,3-Dehydroacyl-[acyl-carrier protein] <=> Acyl-[acyl-carrier protein]. Acyl-[acyl-carrier protein] + NAD+ <=> trans-2,3-Dehydroacyl-[acyl-carrier protein] + NADH + H+ (R01403, EC 1.3.1.9). Catalysed by enoyl-[acyl-carrier protein] reductase / trans-2-enoyl-CoA reductase (NAD+): GXP68_07370.
  Hexadecanoyl-[acp] + Malonyl-[acyl-carrier protein] => 3-Oxostearoyl-[acp]. Hexadecanoyl-[acp] + Malonyl-[acyl-carrier protein] <=> 3-Oxostearoyl-[acp] + Acyl-carrier protein + CO2 (R07762, EC 2.3.1.179, 2.3.1.41). Catalysed by 3-oxoacyl-[acyl-carrier-protein] synthase I: GXP68_16385, fabB; 3-oxoacyl-[acyl-carrier-protein] synthase II: GXP68_11570, GXP68_16370, fabF.
  3-Oxostearoyl-[acp] <=> (3R)-3-Hydroxyoctadecanoyl-[acyl-carrier protein]. 3-Oxostearoyl-[acp] + NADPH + H+ <=> (3R)-3-Hydroxyoctadecanoyl-[acyl-carrier protein] + NADP+ (R07763, EC 1.1.1.100). Catalysed by 3-oxoacyl-[acyl-carrier protein] reductase: GXP68_11555, fabG, GXP68_22470, GXP68_01875, GXP68_01950, GXP68_04200, GXP68_10030.
  (3R)-3-Hydroxyoctadecanoyl-[acyl-carrier protein] <=> (2E)-Octadecenoyl-[acp]. (3R)-3-Hydroxyoctadecanoyl-[acyl-carrier protein] <=> (2E)-Octadecenoyl-[acp] + H2O (R07764, EC 2.3.1.-, 4.2.1.-). Catalysed by 3-hydroxyacyl-[acyl-carrier-protein] dehydratase: fabZ.
  trans-Dec-2-enoyl-[acp] <=> cis-Dec-3-enoyl-[acp] (R07639, EC 5.3.3.14). Catalysed by 3-hydroxyacyl-[acyl-carrier protein] dehydratase / trans-2-decenoyl-[acyl-carrier protein] isomerase: fabA.
  Long-chain fatty acid => Long-chain acyl-CoA. ATP + Long-chain fatty acid + CoA <=> AMP + Diphosphate + Long-chain acyl-CoA (R00390, EC 6.2.1.3). Catalysed by long-chain-fatty-acid---CoA ligase: GXP68_17505.

[Compounds on the reference map, across all species]
Acetyl-CoA; Malonyl-CoA; Palmitoyl-CoA; Acyl-[acyl-carrier protein]; Acyl-carrier protein; Hexadecanoic acid; Malonate; Long-chain fatty acid; 3-Oxoacyl-[acyl-carrier protein]; trans-2,3-Dehydroacyl-[acyl-carrier protein]; (9Z)-Octadecenoic acid; Oleoyl-[acyl-carrier protein]; Malonyl-[acyl-carrier protein]; (3R)-3-Hydroxyacyl-[acyl-carrier protein]; Octadecanoic acid; Decanoic acid; Dodecanoic acid; Long-chain acyl-CoA; Acetyl-[acyl-carrier protein]; Octadecanoyl-[acyl-carrier protein]; cis-Dec-3-enoyl-[acp]; But-2-enoyl-[acyl-carrier protein]; (3R)-3-Hydroxybutanoyl-[acyl-carrier protein]; (3R)-3-Hydroxydecanoyl-[acyl-carrier protein]; (3R)-3-Hydroxyoctanoyl-[acyl-carrier protein]; (3R)-3-Hydroxypalmitoyl-[acyl-carrier protein]; (3R)-3-Hydroxytetradecanoyl-[acyl-carrier protein]; Dodecanoyl-[acyl-carrier protein]; Acetoacetyl-[acp]; Butyryl-[acp]; 3-Oxohexanoyl-[acp]; (3R)-3-Hydroxyhexanoyl-[acyl-carrier protein]; trans-Hex-2-enoyl-[acp]; Hexanoyl-[acp]; 3-Oxooctanoyl-[acp]; trans-Oct-2-enoyl-[acp]; Octanoyl-[acp]; 3-Oxodecanoyl-[acp]; trans-Dec-2-enoyl-[acp]; Decanoyl-[acp]; 3-Oxododecanoyl-[acp]; (3R)-3-Hydroxydodecanoyl-[acyl-carrier protein]; trans-Dodec-2-enoyl-[acp]; 3-Oxotetradecanoyl-[acp]; trans-Tetradec-2-enoyl-[acp]; Tetradecanoyl-[acp]; 3-Oxohexadecanoyl-[acp]; trans-Hexadec-2-enoyl-[acp]; Hexadecanoyl-[acp]; Octanoic acid; Tetradecanoic acid; (9Z)-Hexadecenoic acid; 3-Oxostearoyl-[acp]; (3R)-3-Hydroxyoctadecanoyl-[acyl-carrier protein]; (2E)-Octadecenoyl-[acp]; Hexadecenoyl-[acyl-carrier protein]; Long-chain acyl-[acyl-carrier protein]; n-7 Unsaturated acyl-[acyl-carrier protein]

[Modules complete in this genome]
  beta-Oxidation, acyl-CoA synthesis (M00086)
  Fatty acid biosynthesis, initiation (M00082)
  Fatty acid biosynthesis, elongation (M00083)

[Related pathways]
  Citrate cycle (TCA cycle); Fatty acid degradation; beta-Alanine metabolism; Glycerolipid metabolism; Glycerophospholipid metabolism; Pyruvate metabolism; Lipoic acid metabolism
